# Arginine and proline metabolism - Paenibacillus elgii
KEGG pathway pelg00330
Organism: Paenibacillus elgii (Prokaryotes > Bacteria > Bacilli > Paenibacillus)
Genes are placed on KEGG's reference pathway by orthology. The organism may not use every step.
Only part of this genome's gene assignments is listed here.
Class: Metabolism > Amino acid metabolism

Proline biosynthesis, glutamate => proline (module M00015, complete in this genome):
(1) L-Glutamate => L-Glutamyl 5-phosphate. ATP + L-Glutamate <=> ADP + L-Glutamyl 5-phosphate (R00239, EC 2.7.2.11). Catalysed by glutamate 5-kinase: proB (ACJ7K1_20160).
(2) L-Glutamyl 5-phosphate => L-Glutamate 5-semialdehyde. Reaction R03313.
(3) L-Glutamate 5-semialdehyde <=> (S)-1-Pyrroline-5-carboxylate. L-Glutamate 5-semialdehyde <=> (S)-1-Pyrroline-5-carboxylate + H2O (R03314). Non-enzymatic.
(4) (S)-1-Pyrroline-5-carboxylate <=> L-Proline. L-Proline + NADP+ <=> (S)-1-Pyrroline-5-carboxylate + NADPH + H+ (R01251, EC 1.5.1.2). Catalysed by pyrroline-5-carboxylate reductase: proC (ACJ7K1_20170).

Polyamine biosynthesis, arginine => agmatine => putrescine => spermidine (module M00133, partly present):
(1) L-Arginine => Agmatine. Reaction R00566.
(2) Agmatine => Putrescine. Agmatine + H2O <=> Putrescine + Urea (R01157, EC 3.5.3.11). Catalysed by agmatinase: speB (ACJ7K1_30520).
(3) New starting compound: S-Adenosyl-L-methionine => S-Adenosylmethioninamine. S-Adenosyl-L-methionine + H+ <=> S-Adenosylmethioninamine + CO2 (R00178, EC 4.1.1.50). Catalysed by S-adenosylmethionine decarboxylase: speD (ACJ7K1_22795).
(4) S-Adenosylmethioninamine + Putrescine => Spermidine. S-Adenosylmethioninamine + Putrescine <=> 5'-Methylthioadenosine + Spermidine (R01920, EC 2.5.1.16). Catalysed by spermidine synthase: speE (ACJ7K1_30525).

Further reactions:
  (S)-1-Pyrroline-5-carboxylate <=> L-Proline. L-Proline + NAD+ <=> (S)-1-Pyrroline-5-carboxylate + NADH + H+ (R01248, EC 1.5.1.2). Catalysed by pyrroline-5-carboxylate reductase: proC.
  L-Glutamate 5-semialdehyde => L-Glutamate. L-Glutamate 5-semialdehyde + NADP+ + H2O <=> L-Glutamate + NADPH + H+ (R13148, EC 1.2.1.88). Catalysed by 1-pyrroline-5-carboxylate dehydrogenase: pruA (ACJ7K1_21215).
  L-Arginine => L-Ornithine. L-Arginine + H2O <=> L-Ornithine + Urea (R00551, EC 3.5.3.1). Catalysed by arginase: rocF (ACJ7K1_25485).
  Putrescine => N-Acetylputrescine. Acetyl-CoA + Putrescine <=> CoA + N-Acetylputrescine (R01154, EC 2.3.1.57). Catalysed by diamine N-acetyltransferase: ACJ7K1_01595.
  L-Glutamate 5-semialdehyde => L-Glutamate. L-Glutamate 5-semialdehyde + NAD+ + H2O <=> L-Glutamate + NADH + H+ (R00245, EC 1.2.1.88). Catalysed by 1-pyrroline-5-carboxylate dehydrogenase: pruA.
  (S)-1-Pyrroline-5-carboxylate => L-Glutamate. (S)-1-Pyrroline-5-carboxylate + NAD+ + 2 H2O <=> L-Glutamate + NADH + H+ (R00707, EC 1.2.1.88). Catalysed by 1-pyrroline-5-carboxylate dehydrogenase: pruA.
  L-1-Pyrroline-3-hydroxy-5-carboxylate => Hydroxyproline. Hydroxyproline + NAD+ <=> L-1-Pyrroline-3-hydroxy-5-carboxylate + NADH + H+ (R03291, EC 1.5.1.2). Catalysed by pyrroline-5-carboxylate reductase: proC.
  L-1-Pyrroline-3-hydroxy-5-carboxylate => Hydroxyproline. Hydroxyproline + NADP+ <=> L-1-Pyrroline-3-hydroxy-5-carboxylate + NADPH + H+ (R03293, EC 1.5.1.2). Catalysed by pyrroline-5-carboxylate reductase: proC.
  L-4-Hydroxyglutamate semialdehyde => L-erythro-4-Hydroxyglutamate. L-erythro-4-Hydroxyglutamate + NADH + H+ <=> L-4-Hydroxyglutamate semialdehyde + NAD+ + H2O (R05051, EC 1.2.1.88). Catalysed by 1-pyrroline-5-carboxylate dehydrogenase: pruA.
  L-erythro-4-Hydroxyglutamate => (4R)-4-Hydroxy-2-oxoglutarate. D-Aspartate + (4R)-4-Hydroxy-2-oxoglutarate <=> Oxaloacetate + L-erythro-4-Hydroxyglutamate (R05053, EC 2.6.1.21). Catalysed by D-alanine transaminase: dat (ACJ7K1_10235), dat (ACJ7K1_25830).
  L-1-Pyrroline-3-hydroxy-5-carboxylate => L-erythro-4-Hydroxyglutamate. L-1-Pyrroline-3-hydroxy-5-carboxylate + NAD+ + 2 H2O <=> L-erythro-4-Hydroxyglutamate + NADH + H+ (R04444, EC 1.2.1.88). Catalysed by 1-pyrroline-5-carboxylate dehydrogenase: pruA.
  L-1-Pyrroline-3-hydroxy-5-carboxylate => L-erythro-4-Hydroxyglutamate. L-1-Pyrroline-3-hydroxy-5-carboxylate + NADP+ + 2 H2O <=> L-erythro-4-Hydroxyglutamate + NADPH + H+ (R04445, EC 1.2.1.88). Catalysed by 1-pyrroline-5-carboxylate dehydrogenase: pruA.

Modules complete in this genome:
  Proline biosynthesis, glutamate => proline (M00015)
  Proline metabolism (M00972)
